Mycolic acid biosynthesis - Vibrio europaeus
KEGG pathway veu00074
Organism: Vibrio europaeus (Prokaryotes > Bacteria > other Gammaproteobacteria > Vibrio)
The steps and any description are KEGG's general ones. This genome's genes are matched to them by orthology.
Class: Metabolism > Lipid metabolism

Mycolic acids are alpha-alkyl, beta-hydroxy long-chain fatty acids, which are essential components of the cell walls of mycobacteria and related bacteria such as Nocardia and Rhodococcus. The structures of mycolic acids are composed of a meromycolic chain and an alpha-branch. Functional groups and carbon chain lengths vary depending on the genus, species and strain levels of bacteria. Corynebacteria also synthesize mycolic acids, called corynomycolic acids, which are shorter and less modified than mycobacterial mycolic acids. In mycobacteria, the biosynthetic pathway starts with de novo synthesis and elongation of fatty acids by FAS I and FAS II, respectively. FAS II products undergo further elongation, desaturation and modification to produce meromycolic acids, while carboxylation of very-long-chain acyl-CoA further elongated by FAS I yields carboxyacyl-CoA (alpha-branch). Mycolic beta-ketoester formed by condensation of the activated meromycolic chain and the carboxylated acyl chain, upon reduction, leads to the mature mycolate, TMM (trehalose monomycolate). Mycolyltransferase (Ag85) then catalyzes the transfer of a mycolate from TMM to the cell wall arabinogalactan and to other TMMs to form mAGP and TDM (trehalose dimycolate), respectively.

Reactions:
- Malonyl-CoA + Acyl-carrier protein => Malonyl-[acyl-carrier protein]. Malonyl-CoA + Acyl-carrier protein <=> CoA + Malonyl-[acyl-carrier protein] (R01626, EC 2.3.1.39). Catalysed by [acyl-carrier-protein] S-malonyltransferase: fabD (IXK98_19005).
- Apo-[acyl-carrier protein] => Acyl-carrier protein. CoA + Apo-[acyl-carrier protein] <=> Adenosine 3',5'-bisphosphate + Acyl-carrier protein (R01625, EC 2.7.8.7). Catalysed by holo-[acyl-carrier protein] synthase: IXK98_21545; enterobactin synthetase component D / holo-[acyl-carrier protein] synthase: IXK98_00830, IXK98_24020.

Compounds on the reference map, across all species:
Acetyl-CoA; D-Glucose; Malonyl-CoA; Acyl-carrier protein; alpha,alpha-Trehalose; Malonyl-[acyl-carrier protein]; Long-chain acyl-CoA; Apo-[acyl-carrier protein]; Long-chain acyl-[acyl-carrier protein]; Very-long-chain acyl-CoA; Glucose monomycolate; Very-long-chain alpha-carboxyacyl-CoA; Long-chain 3-oxoacyl-[acyl-carrier protein]; Long-chain (3R)-3-hydroxyacyl-[acyl-carrier protein]; Long-chain trans-2-enoyl-[acyl-carrier protein]; Very-long-chain acyl-[acyl-carrier protein]; Very-long-chain 3-oxoacyl-[acyl-carrier protein]; Very-long-chain (3R)-3-hydroxyacyl-[acyl-carrier protein]; Very-long-chain trans-2-enoyl-[acyl-carrier protein]; Ultra-long-chain mono-unsaturated acyl-[acyl-carrier protein]; Ultra-long-chain mono-unsaturated 3-oxo-fatty acyl-[acyl-carrier protein]; Ultra-long-chain mono-unsaturated (3R)-3-hydroxyacyl-[acyl-carrier protein]; Ultra-long-chain mono-unsaturated trans-2-enoyl-[acyl-carrier protein]; Ultra-long-chain di-unsaturated acyl-[acyl-carrier protein]; Ultra-long-chain di-unsaturated 3-oxo-fatty acyl-[acyl-carrier protein]; Ultra-long-chain di-unsaturated (3R)-3-hydroxyacyl-[acyl-carrier protein]; Ultra-long-chain di-unsaturated trans-2-enoyl-[acyl-carrier protein]; Meromycolic acid; Meromycoloyl-[acp Pks13]; Trehalose mycolic-beta-ketoester; Trehalose monomycolate; Trehalose dimycolate; Mycolic acid; mAGP

Related pathways:
- Fatty acid biosynthesis; Starch and sucrose metabolism
